# Glycerophospholipid metabolism - Leucoraja erinaceus (little skate)
KEGG pathway leri00564
Organism: Leucoraja erinaceus (little skate) (Eukaryotes > Animals > other Vertebrates > Cartilaginous fishes)
Genes are placed on KEGG's reference pathway by orthology. The organism may not use every step.
Class: Metabolism > Lipid metabolism

[Phosphatidylcholine (PC) biosynthesis, choline => PC (module M00090, complete in this genome)]
1. Choline => Choline phosphate. ATP + Choline <=> ADP + Choline phosphate (R01021, EC 2.7.1.32). Catalysed by choline/ethanolamine kinase: chka (129705708), chkb (129707850).
2. Choline phosphate => CDP-choline. CTP + Choline phosphate <=> Diphosphate + CDP-choline (R01890, EC 2.7.7.15). Catalysed by choline-phosphate cytidylyltransferase: 129702658, 129703409.
3. CDP-choline => Phosphatidylcholine. CDP-choline + 1,2-Diacyl-sn-glycerol <=> CMP + Phosphatidylcholine (R01321, EC 2.7.8.2). Catalysed by diacylglycerol cholinephosphotransferase: chpt1 (129706319); choline/ethanolamine phosphotransferase: 129708777.

[Phosphatidylcholine (PC) biosynthesis, PE => PC (module M00091, complete in this genome)]
1. Phosphatidylethanolamine => Phosphatidyl-N-methylethanolamine. S-Adenosyl-L-methionine + Phosphatidylethanolamine <=> S-Adenosyl-L-homocysteine + Phosphatidyl-N-methylethanolamine (R02056, EC 2.1.1.17). Catalysed by phosphatidylethanolamine/phosphatidyl-N-methylethanolamine N-methyltransferase: pemt (129706720).
2. Phosphatidyl-N-methylethanolamine => Phosphatidyl-N-dimethylethanolamine. S-Adenosyl-L-methionine + Phosphatidyl-N-methylethanolamine <=> S-Adenosyl-L-homocysteine + Phosphatidyl-N-dimethylethanolamine (R03424, EC 2.1.1.71). Catalysed by phosphatidylethanolamine/phosphatidyl-N-methylethanolamine N-methyltransferase: pemt.
3. Phosphatidyl-N-dimethylethanolamine => Phosphatidylcholine. S-Adenosyl-L-methionine + Phosphatidyl-N-dimethylethanolamine <=> S-Adenosyl-L-homocysteine + Phosphatidylcholine (R01320, EC 2.1.1.71). Catalysed by phosphatidylethanolamine/phosphatidyl-N-methylethanolamine N-methyltransferase: pemt.

[Phosphatidylethanolamine (PE) biosynthesis, ethanolamine => PE (module M00092, complete in this genome)]
1. Ethanolamine => Ethanolamine phosphate. ATP + Ethanolamine <=> ADP + Ethanolamine phosphate (R01468, EC 2.7.1.82). Catalysed by ethanolamine kinase: etnk2 (129708873), 129705980; choline/ethanolamine kinase: chka, chkb.
2. Ethanolamine phosphate => CDP-ethanolamine. CTP + Ethanolamine phosphate <=> Diphosphate + CDP-ethanolamine (R02038, EC 2.7.7.14). Catalysed by ethanolamine-phosphate cytidylyltransferase: pcyt2 (129708199).
3. CDP-ethanolamine => Phosphatidylethanolamine. CDP-ethanolamine + 1,2-Diacyl-sn-glycerol <=> CMP + Phosphatidylethanolamine (R02057, EC 2.7.8.1). Catalysed by ethanolaminephosphotransferase: selenoi (129697160); choline/ethanolamine phosphotransferase: 129708777.

[Phosphatidylethanolamine (PE) biosynthesis, PA => PS => PE (module M00093, partly present)]
1. Phosphatidate => CDP-diacylglycerol. CTP + Phosphatidate <=> Diphosphate + CDP-diacylglycerol (R01799, EC 2.7.7.41). Catalysed by phosphatidate cytidylyltransferase: cds2 (129713262), cds1 (129699992).
2. CDP-diacylglycerol => Phosphatidylserine. Reaction R01800. No gene is listed for this step.
3. Phosphatidylserine => Phosphatidylethanolamine. Phosphatidylserine <=> Phosphatidylethanolamine + CO2 (R02055, EC 4.1.1.65). Catalysed by phosphatidylserine decarboxylase: pisd (129709523).

[Further reactions]
* Choline => Acetylcholine. Acetyl-CoA + Choline <=> CoA + Acetylcholine (R01023, EC 2.3.1.6). Catalysed by choline O-acetyltransferase: chata (129712908).
* Acetylcholine => Choline. Acetylcholine + H2O <=> Choline + Acetate (R01026, EC 3.1.1.7). Catalysed by acetylcholinesterase: ache (129694238).
* Choline phosphate => Choline. Choline phosphate + H2O <=> Choline + Orthophosphate (R06871, EC 3.1.3.75). Catalysed by phosphoethanolamine/phosphocholine phosphatase: 129710375.
* Phosphatidylcholine => Phosphatidate. Phosphatidylcholine + H2O <=> Phosphatidate + Choline (R01310, EC 3.1.4.4). Catalysed by phospholipase D1/2: 129703416; phospholipase D3/4: 129700291, pld3 (129714235), 129715505.
* Phosphatidate => 1,2-Diacyl-sn-glycerol. Phosphatidate + H2O <=> 1,2-Diacyl-sn-glycerol + Orthophosphate (R02239, EC 3.1.3.4). Catalysed by phospholipid phosphatase: plpp1a (129696488), plpp2a (129711331), plpp3 (129700890), 129714492; phosphatidate phosphatase LPIN: lpin2 (129696365), lpin1a (129697099), 129707360; diacylglycerol diphosphate phosphatase / phosphatidate phosphatase: 129713235, plpp4 (129704013).
* 1,2-Diacyl-sn-glycerol => Phosphatidate. ATP + 1,2-Diacyl-sn-glycerol <=> ADP + Phosphatidate (R02240, EC 2.7.1.107). Catalysed by diacylglycerol kinase (ATP): dgkb (129713030), 129702146, dgkza (129705864), dgkg (129698553), dgki (129706243), dgkh (129702799), 129703558, dgke (129708493), 129714645.
* Phosphatidylcholine => 1-Acyl-sn-glycero-3-phosphocholine. Phosphatidylcholine + H2O <=> 1-Acyl-sn-glycero-3-phosphocholine + Fatty acid (R01315, EC 3.1.1.4). Catalysed by secretory phospholipase A2: 129695135, 129709119, 129709120, 129709121, 129709122, pla2g3 (129709144), 129712932, pla2g12b (129712945), 129709284, 129709285, 129709286, pla2g12a (129702209), 129705924, 129709548, 129710847, 129706723, pla2g10 (129706724), 129715671; cytosolic phospholipase A2: 129700513, 129701123; calcium-independent phospholipase A2: pla2g6 (129713941); HRAS-like suppressor 3: 129694785, 129694787, 129694788.
* 1-Acyl-sn-glycero-3-phosphocholine => Phosphatidylcholine. Acyl-CoA + 1-Acyl-sn-glycero-3-phosphocholine <=> CoA + Phosphatidylcholine (R01318, EC 2.3.1.23). Catalysed by lysophosphatidylcholine acyltransferase / lyso-PAF acetyltransferase: lpcat2 (129705054), lpcat1 (129711346).
* Phosphatidylcholine => 2-Acyl-sn-glycero-3-phosphocholine. Phosphatidylcholine + H2O <=> 2-Acyl-sn-glycero-3-phosphocholine + Fatty acid (R01316, EC 3.1.1.32). Catalysed by HRAS-like suppressor 3: 129694785, 129694787, 129694788.
* Phosphatidylcholine => 1-Acyl-sn-glycero-3-phosphocholine. Phosphatidylcholine + Sterol <=> 1-Acyl-sn-glycero-3-phosphocholine + Steryl ester (R02114, EC 2.3.1.43). Catalysed by lecithin-cholesterol acyltransferase: lcat (129705133).
* 1-Acyl-sn-glycero-3-phosphocholine => sn-Glycero-3-phosphocholine. 1-Acyl-sn-glycero-3-phosphocholine + H2O <=> sn-Glycero-3-phosphocholine + Fatty acid (R02746, EC 3.1.1.5). Catalysed by lysophospholipase I: 129696300; lysophospholipase III: pla2g15 (129705134); lysophospholipid hydrolase: pnpla7b (129712135), 129714464.
* sn-Glycero-3-phosphocholine => sn-Glycerol 3-phosphate + Choline. sn-Glycero-3-phosphocholine + H2O <=> Choline + sn-Glycerol 3-phosphate (R01030, EC 3.1.4.2). Catalysed by glycerophosphocholine phosphodiesterase GPCPD1: gpcpd1 (129699297).
* sn-Glycerol 3-phosphate <=> Glycerone phosphate. sn-Glycerol 3-phosphate + NAD+ <=> Glycerone phosphate + NADH + H+ (R00842, EC 1.1.1.8). Catalysed by glycerol-3-phosphate dehydrogenase (NAD+): 129709677, 129698606.
* Glycerone phosphate => Acylglycerone phosphate. Acyl-CoA + Glycerone phosphate <=> CoA + Acylglycerone phosphate (R01013, EC 2.3.1.42). Catalysed by glyceronephosphate O-acyltransferase: gnpat (129696966).
* 1-Acyl-sn-glycerol 3-phosphate => Phosphatidate. Phosphatidate + CoA <=> 1-Acyl-sn-glycerol 3-phosphate + Acyl-CoA (R02241, EC 2.3.1.51). Catalysed by lysophosphatidate acyltransferase: agpat2 (129711918); lysocardiolipin and lysophospholipid acyltransferase: lclat1 (129697498); lysophospholipid acyltransferase 1/2: mboat1 (129708783), 129709851, 129697066; lysophosphatidic acid acyltransferase / lysophosphatidylinositol acyltransferase: agpat4 (129699540), agpat3 (129703079); lysophosphatidiate acyltransferase: agpat5 (129697529).
* sn-Glycerol 3-phosphate <=> Glycerone phosphate. sn-Glycerol 3-phosphate + FAD <=> Glycerone phosphate + FADH2 (R00848, EC 1.1.5.3). Catalysed by glycerol-3-phosphate dehydrogenase: gpd2 (129698802).
* sn-Glycerol 3-phosphate => 1-Acyl-sn-glycerol 3-phosphate. sn-Glycerol 3-phosphate + Acyl-CoA <=> 1-Acyl-sn-glycerol 3-phosphate + CoA (R00851, EC 2.3.1.15). Catalysed by glycerol-3-phosphate O-acyltransferase 1/2: gpat2 (129713181), gpam (129704071); glycerol-3-phosphate O-acyltransferase 3/4: gpat3 (129701278), gpat4 (129713145).
* CDP-glycerol => sn-Glycerol 3-phosphate. CDP-glycerol + H2O <=> CMP + sn-Glycerol 3-phosphate (R00855, EC 3.6.1.16). Catalysed by manganese-dependent ADP-ribose/CDP-alcohol diphosphatase: adprm (129708126).
* Phosphatidylcholine => Phosphatidylserine. Phosphatidylcholine + L-Serine <=> Phosphatidylserine + Choline (R07377). Catalysed by phosphatidylserine synthase 1: ptdss1b (129696167).
* Phosphatidylserine => 2-Acyl-sn-glycero-3-phosphoserine. Phosphatidylserine + H2O <=> 2-Acyl-sn-glycero-3-phosphoserine + Fatty acid (R04034, EC 3.1.1.111, 3.1.1.32). Catalysed by phosphatidylserine sn-1 acylhydrolase: pla1a (129702549); HRAS-like suppressor 3: 129694785, 129694787, 129694788.
* 2-Acyl-sn-glycero-3-phosphocholine => sn-Glycero-3-phosphocholine. 2-Acyl-sn-glycero-3-phosphocholine + H2O <=> sn-Glycero-3-phosphocholine + Fatty acid (R02747, EC 3.1.1.5). Catalysed by lysophospholipase II: 129709712; lysophospholipid hydrolase: pnpla7b, 129714464.
* Phosphatidylethanolamine => Phosphatidate. Phosphatidylethanolamine + H2O <=> Ethanolamine + Phosphatidate (R02051, EC 3.1.4.4). Catalysed by phospholipase D1/2: 129703416; phospholipase D3/4: 129700291, pld3, 129715505.
* Ethanolamine phosphate => Acetaldehyde. Ethanolamine phosphate + H2O <=> Acetaldehyde + Ammonia + Orthophosphate (R00748, EC 4.2.3.2). Catalysed by ethanolamine-phosphate phospho-lyase: 129699379.
* Ethanolamine phosphate => Ethanolamine. Ethanolamine phosphate + H2O <=> Ethanolamine + Orthophosphate (R06870, EC 3.1.3.75). Catalysed by phosphoethanolamine/phosphocholine phosphatase: 129710375.
* Phosphatidylethanolamine => 1-Acyl-sn-glycero-3-phosphoethanolamine. Phosphatidylethanolamine + H2O <=> 1-Acyl-sn-glycero-3-phosphoethanolamine + Fatty acid (R02053, EC 3.1.1.4). Catalysed by secretory phospholipase A2: 129695135, 129709119, 129709120, 129709121, 129709122, pla2g3, 129712932, pla2g12b, 129709284, 129709285, 129709286, pla2g12a, 129705924, 129709548, 129710847, 129706723, pla2g10, 129715671; cytosolic phospholipase A2: 129700513, 129701123; calcium-independent phospholipase A2: pla2g6; HRAS-like suppressor 3: 129694785, 129694787, 129694788.
* 1-Acyl-sn-glycero-3-phosphoethanolamine => sn-Glycero-3-phosphoethanolamine. 1-Acyl-sn-glycero-3-phosphoethanolamine + H2O <=> Fatty acid + sn-Glycero-3-phosphoethanolamine (R03416, EC 3.1.1.5). Catalysed by lysophospholipase I: 129696300; lysophospholipid hydrolase: pnpla7b, 129714464.
* sn-Glycero-3-phosphoethanolamine => Ethanolamine + sn-Glycerol 3-phosphate. sn-Glycero-3-phosphoethanolamine + H2O <=> Ethanolamine + sn-Glycerol 3-phosphate (R01470, EC 3.1.4.2). Catalysed by glycerophosphocholine phosphodiesterase GPCPD1: gpcpd1.
* 1-Acyl-sn-glycero-3-phosphoethanolamine => Phosphatidylethanolamine. Phosphatidylethanolamine + CoA <=> 1-Acyl-sn-glycero-3-phosphoethanolamine + Acyl-CoA (R04480, EC 2.3.1.23). Catalysed by lysophospholipid acyltransferase 1/2: mboat1, 129709851, 129697066.
* Phosphatidylethanolamine => 2-Acyl-sn-glycero-3-phosphoethanolamine. Phosphatidylethanolamine + H2O <=> 2-Acyl-sn-glycero-3-phosphoethanolamine + Fatty acid (R02054, EC 3.1.1.32). Catalysed by HRAS-like suppressor 3: 129694785, 129694787, 129694788.
* 2-Acyl-sn-glycero-3-phosphoethanolamine => sn-Glycero-3-phosphoethanolamine. 2-Acyl-sn-glycero-3-phosphoethanolamine + H2O <=> Fatty acid + sn-Glycero-3-phosphoethanolamine (R03417, EC 3.1.1.5). Catalysed by lysophospholipase II: 129709712; lysophospholipid hydrolase: pnpla7b, 129714464.
* Phosphatidylethanolamine => Phosphatidylserine. Phosphatidylethanolamine + L-Serine <=> Phosphatidylserine + Ethanolamine (R07376, EC 2.7.8.29). Catalysed by phosphatidylserine synthase 2: ptdss2 (129705852).
* CDP-diacylglycerol => Phosphatidylglycerophosphate. CDP-diacylglycerol + sn-Glycerol 3-phosphate <=> CMP + Phosphatidylglycerophosphate (R01801, EC 2.7.8.5). Catalysed by CDP-diacylglycerol---glycerol-3-phosphate 3-phosphatidyltransferase: 129708238.
* CDP-diacylglycerol + Phosphatidylglycerol => Cardiolipin. Phosphatidylglycerol + CDP-diacylglycerol <=> Cardiolipin + CMP (R02030, EC 2.7.8.41). Catalysed by cardiolipin synthase (CMP-forming): crls1 (129699295).
* Monolysocardiolipin => Cardiolipin. Acyl-CoA + Monolysocardiolipin <=> CoA + Cardiolipin (R09037, EC 2.3.1.-). Catalysed by lysocardiolipin and lysophospholipid acyltransferase: lclat1.
* CDP-diacylglycerol => 1-Phosphatidyl-D-myo-inositol. CDP-diacylglycerol + myo-Inositol <=> CMP + 1-Phosphatidyl-D-myo-inositol (R01802, EC 2.7.8.11). Catalysed by CDP-diacylglycerol--inositol 3-phosphatidyltransferase: cdipt (129704806).
* 1-Acylglycerophosphoinositol => 1-Phosphatidyl-D-myo-inositol. Acyl-CoA + 1-Acylglycerophosphoinositol <=> CoA + 1-Phosphatidyl-D-myo-inositol (R09034, EC 2.3.1.-). Catalysed by lysocardiolipin and lysophospholipid acyltransferase: lclat1; lysophosphatidic acid acyltransferase / lysophosphatidylinositol acyltransferase: agpat4, agpat3.
* 1-Acyl-sn-glycero-3-phosphoserine => Phosphatidylserine. Acyl-CoA + 1-Acyl-sn-glycero-3-phosphoserine <=> CoA + Phosphatidylserine (R09035, EC 2.3.1.-). Catalysed by lysophospholipid acyltransferase 1/2: mboat1, 129709851, 129697066.
* 1-Acyl-sn-glycero-3-phosphoglycerol => Phosphatidylglycerol. Acyl-CoA + 1-Acyl-sn-glycero-3-phosphoglycerol <=> CoA + Phosphatidylglycerol (R09036, EC 2.3.1.-). Catalysed by lysophosphatidylcholine acyltransferase / lyso-PAF acetyltransferase: lpcat2, lpcat1; lysocardiolipin and lysophospholipid acyltransferase: lclat1; lysophosphatidylglycerol acyltransferase 1: lpgat1 (129699745).

[Compounds on the reference map, across all species]
Acyl-CoA; L-Serine; Acetaldehyde; sn-Glycerol 3-phosphate; Glycerone phosphate; Choline; Phosphatidylcholine; Ethanolamine; CDP-diacylglycerol; CDP-choline; Phosphatidylglycerol; Ethanolamine phosphate; Phosphatidylethanolamine; Phosphatidate; CDP-glycerol; CDP-ethanolamine; Choline phosphate; sn-Glycerol 1-phosphate; 1,2-Diacyl-sn-glycerol; sn-Glycero-3-phosphocholine; 1-Acyl-sn-glycerol 3-phosphate; 1-Phosphatidyl-D-myo-inositol; N-Methylethanolamine phosphate; sn-Glycero-3-phosphoethanolamine; Phosphatidyl-N-methylethanolamine; Acetylcholine; Phosphatidylserine; Acylglycerone phosphate; 1-Acylglycerophosphoinositol; L-Serine-phosphoethanolamine; Phosphatidylglycerophosphate; 2-Acyl-sn-glycerol 3-phosphate; 1-Acyl-sn-glycero-3-phosphocholine; 2-Acyl-sn-glycero-3-phosphocholine; Phosphatidyl-N-dimethylethanolamine; 1-Acyl-sn-glycero-3-phosphoethanolamine; 3-(O-Geranylgeranyl)-sn-glycerol 1-phosphate; 2,3-Bis-(O-geranylgeranyl)-sn-glycerol 1-phosphate; 2-Acyl-sn-glycero-3-phosphoethanolamine; 2-Acyl-sn-glycero-3-phosphoserine; Aminoacyl-phosphatidylglycerol; Cardiolipin; Triethanolamine; Diethanolamine; Phosphodimethylethanolamine; CDP-2,3-bis-(O-geranylgeranyl)-sn-glycerol; 1-Acyl-sn-glycero-3-phosphoserine; 1-Acyl-sn-glycero-3-phosphoglycerol; Monolysocardiolipin; Diacylglycerylhomoserine; Diacylglyceryl-N,N,N-trimethylhomoserine; 2,3-Bis-(O-geranylgeranyl)-sn-glycero-1-phospho-L-serine; 2,3-Bis-(O-phytanyl)-sn-glycerol 1-phosphate; Heptaprenylglyceryl phosphate; Heptaprenylglycerol; Diacetylheptaprenylglycerol

[Modules complete in this genome]
* Phosphatidylcholine (PC) biosynthesis, choline => PC (M00090)
* Phosphatidylcholine (PC) biosynthesis, PE => PC (M00091)
* Phosphatidylethanolamine (PE) biosynthesis, ethanolamine => PE (M00092)

[Related pathways]
* Glycolysis / Gluconeogenesis; Glycine, serine and threonine metabolism; Glycerolipid metabolism; Inositol phosphate metabolism; Glycosylphosphatidylinositol (GPI)-anchor biosynthesis; Ether lipid metabolism; Pyruvate metabolism
